Organism: Daucus carota
Source: MapMan bin assignment (PLAZA 5.0)

Genes assigned to this bin (1):
- DCAR_014256

MapMan bin: Protein translocation > nucleus > nucleocytoplasmic transport > nuclear pore complex (NPC) > inner ring > scaffold nucleoporin (CPR5)
Identifier: 23.5.1.1.2.4
Parent bin: Protein translocation > nucleus > nucleocytoplasmic transport > nuclear pore complex (NPC) > inner ring
